Organism: Arabidopsis thaliana
Source: MapMan bin assignment (Mercator4 X4, Ensembl Plants 39)

Genes assigned to this bin (8):
- AT1G63430 (Leucine-rich repeat protein kinase family protein)
- AT2G40270 (Protein kinase family protein)
- AT3G56050 (Protein kinase family protein)
- AT5G07150 (Leucine-rich repeat protein kinase family protein)
- AT5G41180 (leucine-rich repeat transmembrane protein kinase family protein)
- AT5G45840 (Leucine-rich repeat protein kinase family protein)
- AT5G58540 (Protein kinase superfamily protein)
- MRH1 (Leucine-rich repeat protein kinase family protein)

MapMan bin: Protein modification > phosphorylation > TKL kinase superfamily > LRR-VI kinase families > LRR-VI-2 kinase
Identifier: 18.8.1.6.2
Parent bin: Protein modification > phosphorylation > TKL kinase superfamily > LRR-VI kinase families
